# beta-Lactam resistance - Candidatus Syntrophocurvum alkaliphilum
KEGG pathway salq01501
Organism: Candidatus Syntrophocurvum alkaliphilum (Prokaryotes > Bacteria > Clostridia > Syntrophocurvum)
Derived from the reference map by orthology, which does not show that the pathway is active here.
Class: Human Diseases > Drug resistance: antimicrobial

Interactions and regulation (reference wiring, genes placed by orthology)
SYNTR_1861 [penP] inhibits beta-Lactam antibiotics.
beta-Lactam antibiotics inhibits SYNTR_1115 [mrcA]/SYNTR_1623 [mrcA] and SYNTR_0318 [mrdA]/SYNTR_1452 [mrdA].

Genes
SYNTR_1861: hypothetical protein [K17836; EC 3.5.2.6]
SYNTR_1115: Multimodular transpeptidase-transglycosylase [K05366; EC 2.4.99.28, 3.4.16.4]
SYNTR_1623: Multimodular transpeptidase-transglycosylase [K05366; EC 2.4.99.28, 3.4.16.4]
SYNTR_0318: hypothetical protein [K05515; EC 3.4.16.4]
SYNTR_1452: Peptidoglycan D,D-transpeptidase MrdA [K05515; EC 3.4.16.4]
